Butanoate metabolism - Microbacterium proteolyticum
KEGG pathway mprl00650
Organism: Microbacterium proteolyticum (Prokaryotes > Bacteria > Actinomycetota > Microbacterium)
Genes are placed on KEGG's reference pathway by orthology. The organism may not use every step.
Only part of this genome's gene assignments is listed here.
Class: Metabolism > Carbohydrate metabolism

[Reactions]
* 4-Aminobutanoate <=> Succinate semialdehyde. 4-Aminobutanoate + 2-Oxoglutarate <=> Succinate semialdehyde + L-Glutamate (R01648, EC 2.6.1.19). Catalysed by 4-aminobutyrate aminotransferase / (S)-3-amino-2-methylpropionate transaminase / 5-aminovalerate transaminase: gabT (AB0870_13485).
* Succinate <=> Fumarate. Quinone + Succinate <=> Hydroquinone + Fumarate (R02164, EC 1.3.5.1). Catalysed by succinate dehydrogenase flavoprotein subunit: sdhA (AB0870_03990).
* Pyruvate => (S)-2-Acetolactate. (S)-2-Acetolactate + CO2 <=> 2 Pyruvate (R00226, EC 2.2.1.6). Catalysed by acetolactate synthase I/III small subunit: ilvN (AB0870_09670).
